Phytohormone action > ethylene > biosynthesis > 1-aminocyclopropane-1-carboxylate (ACC) synthase
Brachypodium distachyon, MapMan bin assignment (PLAZA 5.0)

Identifier: 11.5.1.1
Parent bin: Phytohormone action > ethylene > biosynthesis

Genes assigned to this bin (3):
- LOC100836412 (1-aminocyclopropane-1-carboxylate synthase)
- LOC100833332 (1-aminocyclopropane-1-carboxylate synthase 1)
- LOC100823860 (1-aminocyclopropane-1-carboxylate synthase 7)
